Organism: Alkalilimnicola ehrlichii. Proteins placed by automatic annotation (unreviewed entries).

Sub-pathway: 5-amino-1-(5-phospho-D-ribosyl)imidazole-4-carboxylate from 5-amino-1-(5-phospho-D-ribosyl)imidazole (N5-CAIR route)
Step 2 of 2: 5-(carboxyamino)imidazole ribonucleotide mutase (EC 5.4.99.18). Genes: purE (CAL65_00545, A0A3E0X114)
  5-carboxyamino-1-(5-phospho-D-ribosyl)imidazole + H(+) = 5-amino-1-(5-phospho-D-ribosyl)imidazole-4-carboxylate [RHEA:13193]

Sub-pathway: 5-amino-1-(5-phospho-D-ribosyl)imidazole-4-carboxamide from 5-amino-1-(5-phospho-D-ribosyl)imidazole-4-carboxylate
Step 1 of 2: phosphoribosylaminoimidazolesuccinocarboxamide synthase (EC 6.3.2.6). Genes: purC (CAL65_01600, A0A3E0X1H1)
  5-amino-1-(5-phospho-D-ribosyl)imidazole-4-carboxylate + L-aspartate + ATP = (2S)-2-[5-amino-1-(5-phospho-beta-D-ribosyl)imidazole-4-carboxamido]succinate + ADP + phosphate + 2 H(+) [RHEA:22628]
Step 2 of 2: adenylosuccinate lyase (EC 4.3.2.2). Genes: CAL65_04475 (A0A3E0WZT0)
  (2S)-2-[5-amino-1-(5-phospho-beta-D-ribosyl)imidazole-4-carboxamido]succinate = 5-amino-1-(5-phospho-beta-D-ribosyl)imidazole-4-carboxamide + fumarate [RHEA:23920]
  N(6)-(1,2-dicarboxyethyl)-AMP = fumarate + AMP [RHEA:16853]

Sub-pathway: IMP from 5-formamido-1-(5-phospho-D-ribosyl)imidazole-4-carboxamide
Step 1 of 1: IMP cyclohydrolase (EC 3.5.4.10); phosphoribosylaminoimidazolecarboxamide formyltransferase (EC 2.1.2.3). Genes: purH (CAL65_00125, A0A3E0X3M4)
  IMP + H2O = 5-formamido-1-(5-phospho-D-ribosyl)imidazole-4-carboxamide [RHEA:18445]
  (6R)-10-formyltetrahydrofolate + 5-amino-1-(5-phospho-beta-D-ribosyl)imidazole-4-carboxamide = 5-formamido-1-(5-phospho-D-ribosyl)imidazole-4-carboxamide + (6S)-5,6,7,8-tetrahydrofolate [RHEA:22192]

Sub-pathway: N(1)-(5-phospho-D-ribosyl)glycinamide from 5-phospho-alpha-D-ribose 1-diphosphate
Step 1 of 2: amidophosphoribosyltransferase (EC 2.4.2.14). Genes: purF (CAL65_02730, A0A3E0X2Y5)
  5-phospho-beta-D-ribosylamine + L-glutamate + diphosphate = 5-phospho-alpha-D-ribose 1-diphosphate + L-glutamine + H2O [RHEA:14905]
Step 2 of 2: phosphoribosylamine--glycine ligase (EC 6.3.4.13). Genes: purD (CAL65_00120, A0A3E0X3H9)
  5-phospho-beta-D-ribosylamine + glycine + ATP = N(1)-(5-phospho-beta-D-ribosyl)glycinamide + ADP + phosphate + H(+) [RHEA:17453]

Sub-pathway: N(2)-formyl-N(1)-(5-phospho-D-ribosyl)glycinamide from N(1)-(5-phospho-D-ribosyl)glycinamide (10-formyl THF route)
Step 1 of 1: phosphoribosylglycinamide formyltransferase 1 (EC 2.1.2.2). Genes: purN (CAL65_06340, A0A3E0WYC9)
  N(1)-(5-phospho-beta-D-ribosyl)glycinamide + (6R)-10-formyltetrahydrofolate = N(2)-formyl-N(1)-(5-phospho-beta-D-ribosyl)glycinamide + (6S)-5,6,7,8-tetrahydrofolate + H(+) [RHEA:15053]

Sub-pathway: formate from 10-formyl-5,6,7,8-tetrahydrofolate
Step 1 of 1: formyltetrahydrofolate deformylase (EC 3.5.1.10). Genes: purU (CAL65_15715, A0A3E0WPH4)
  (6R)-10-formyltetrahydrofolate + H2O = (6S)-5,6,7,8-tetrahydrofolate + formate + H(+) [RHEA:19833]

Pathway: IMP biosynthesis via de novo pathway (purine metabolism) in Alkalilimnicola ehrlichii.
